Bacterial invasion of epithelial cells - Scomber japonicus (chub mackerel)
KEGG pathway sjo05100
Organism: Scomber japonicus (chub mackerel) (Eukaryotes > Animals > Fishes > other Teleostei)
Projected from a reference pathway through KEGG orthologs, so not all of it need apply to this organism.
Class: Human Diseases > Infectious disease: bacterial

[Interactions and regulation (reference wiring, genes placed by orthology)]
128372579 [CDH1]/128373391 [CDH1]/128373392 [CDH1] activates ctnnb1/128373697 [CTNNB1].
ctnnb1/128373697 [CTNNB1] is linked to ctnna1/ctnna2 and arhgap10 (relation type not given).
arhgap10 activates actb1/actb2/128364607 [ACTB_G1].
cbl ubiquitinates met.
met phosphorylates gab1/128383807 [GAB1].
gab1/128383807 [GAB1] activates pik3r2 group (pik3r2, pik3r1, pik3cd, pik3cb, pik3ca, 128362253 [PIK3R1_2_3], 128362334 [PIK3R1_2_3], 128368529 [PIK3R1_2_3], 128368727 [PIK3CA_B_D], zgc:158659) and crk/crkl/128371284 [CRK].
pik3r2 group activates 128356274 [CDC42].
128356274 [CDC42] activates waslb/wasla.
waslb/wasla activates actr3b group (actr3b, arpc5b, arpc4, arpc3, arpc1b, arpc1a, arpc2, 128372741 [ACTR2], 128376856 [ACTR2], zgc:101810, 128354497 [ACTR3], 128369237 [ARPC5], 128355048 [ARPC4], zgc:86896).
actr3b group activates actb1/actb2/128364607 [ACTB_G1].
crk/crkl/128371284 [CRK] activates dock1.
dock1 activates rac1a/128378498 [RAC1].
rac1a/128378498 [RAC1] activates wasf1/wasf2.
wasf1/wasf2 activates actr3b group.
src/128356292 [SRC] activates hcls1/128366614 [CTTN] and ptk2aa/128365761 [PTK2].
hcls1/128366614 [CTTN] activates dnm3a group (dnm3a, dnm3b, dnm1a, dnm2a, 128364213 [DNM1_3], 128371308 [DNM2]).
ptk2aa/128365761 [PTK2] activates bcar1.
bcar1 phosphorylates 128355935 [PXN]/128364554 [PXN].
128355935 [PXN]/128364554 [PXN] activates actb1/actb2/128364607 [ACTB_G1].
fn1b/fn1a activates itga5 group (itga5, 128354979 [ITGA5], 128369409 [ITGB1], 128382657 [ITGB1], 128382851 [ITGB1]).
itga5 group activates ilk/128360686 [ILK].
ilk/128360686 [ILK] phosphorylates 128355935 [PXN]/128364554 [PXN].
128360157 [ARHGEF26] activates rhogd/rhogb/128381392 [RHOG].
rhogd/rhogb/128381392 [RHOG] activates elmo1/elmo2/elmo3.
elmo1/elmo2/elmo3 activates dock1.
rhoab group (rhoab, 128354934 [RHOA], 128356196 [RHOA], 128356793 [RHOA], 128357883 [RHOA], 128357884 [RHOA]) activates actb1/actb2/128364607 [ACTB_G1].
128372975 [VCL] activates actb1/actb2/128364607 [ACTB_G1].

[Genes]
pik3cd (128357418): phosphatidylinositol 4,5-bisphosphate 3-kinase catalytic subunit delta isoform [K00922; EC 2.7.1.153]
pik3cb (128360701): phosphatidylinositol 4,5-bisphosphate 3-kinase catalytic subunit beta isoform [K00922; EC 2.7.1.153]
pik3ca (128361329): phosphatidylinositol 4,5-bisphosphate 3-kinase catalytic subunit alpha isoform [K00922; EC 2.7.1.153]
128368727: phosphatidylinositol 4,5-bisphosphate 3-kinase catalytic subunit alpha isoform [K00922; EC 2.7.1.153]
zgc:158659 (128384054): phosphatidylinositol 4,5-bisphosphate 3-kinase catalytic subunit alpha isoform [K00922; EC 2.7.1.153]
dnm3a (128362405): dynamin 3a [K01528; EC 3.6.5.5]
128364213: dynamin-1-like [K01528; EC 3.6.5.5]
dnm3b (128368548): dynamin-3 [K01528; EC 3.6.5.5]
dnm1a (128379764): dynamin-1a isoform X1 [K01528; EC 3.6.5.5]
ctnnb1 (128365964): catenin beta 1 [K02105]
128373697: catenin beta 1 [K02105]
128362253: phosphoinositide-3-kinase regulatory subunit alpha/beta/delta [K02649]
128362334: phosphoinositide-3-kinase regulatory subunit alpha/beta/delta [K02649]
128368529: phosphoinositide-3-kinase regulatory subunit alpha/beta/delta [K02649]
pik3r2 (128369279): phosphatidylinositol 3-kinase regulatory subunit beta [K02649]
pik3r1 (128380785): phosphatidylinositol 3-kinase regulatory subunit alpha isoform X1 [K02649]
128378498: Ras-related C3 botulinum toxin substrate 1 [K04392]
rac1a (128381253): Ras-related C3 botulinum toxin substrate 1 [K04392]
128356274: cell division control protein 42 homolog [K04393]
crk (128360583): C-crk adapter molecule crk [K04438]
128371284: C-crk adapter molecule crk [K04438]
crkl (128380206): C-crk adapter molecule crk [K04438]
128354934: Ras homolog gene family, member A [K04513]
128356196: Ras homolog gene family, member A [K04513]
128356793: Ras homolog gene family, member A [K04513]
rhoab (128357844): rho-related GTP-binding protein RhoA-B [K04513]
128357883: Ras homolog gene family, member A [K04513]
128357884: Ras homolog gene family, member A [K04513]
clta (128371572): clathrin light chain A [K04644]
cltb (128363141): clathrin light chain B [K04645]
128360877: clathrin heavy chain [K04646]
cltcl1 (128365517): clathrin heavy chain [K04646]
cltca (128370837): clathrin heavy chain [K04646]
cbl (128360348): E3 ubiquitin-protein ligase CBL [K04707; EC 2.3.2.27]
met (128358566): hepatocyte growth factor receptor [K05099; EC 2.7.10.1]
128372579: cadherin-1-like [K05689]
128373391: B-cadherin-like [K05689]
128373392: cadherin-1-like [K05689]
ctnna1 (128362580): catenin alpha [K05691]
ctnna2 (128370847): catenin alpha [K05691]
128364607: actin beta/gamma 1 [K05692]
actb1 (128377563): actin beta/gamma 1 [K05692]
actb2 (128379098): actin beta/gamma 1 [K05692]
128372975: vinculin-like isoform X1 [K05700]
128356292: proto-oncogene tyrosine-protein kinase Src-like isoform X1 [K05704; EC 2.7.10.2]
src (128357986): proto-oncogene tyrosine-protein kinase Src [K05704; EC 2.7.10.2]
fn1b (128362194): fibronectin 1b isoform X1 [K05717]
fn1a (128367596): fibronectin 1a [K05717]
128369409: integrin beta-1-like [K05719]
128382657: integrin beta-1-like [K05719]
128382851: integrin beta-1-A-like [K05719]
128365761: focal adhesion kinase 1-like isoform X1 [K05725; EC 2.7.10.2]
ptk2aa (128374719): protein tyrosine kinase 2aa [K05725; EC 2.7.10.2]
bcar1 (128359219): breast cancer anti-estrogen resistance 1 [K05726]
wasf2 (128374643): WAS protein family, member 2 [K05748]
wasf1 (128376690): WAS protein family, member 1 [K05753]
arpc5b (128362018): actin related protein 2/3 complex, subunit 5 [K05754]
128369237: actin related protein 2/3 complex, subunit 5 [K05754]
128355048: actin related protein 2/3 complex, subunit 4 [K05755]
arpc4 (128355518): actin related protein 2/3 complex, subunit 4 [K05755]
arpc3 (128379812): actin related protein 2/3 complex, subunit 3 [K05756]
arpc1b (128377553): actin related protein 2/3 complex, subunit 1A/1B [K05757]
arpc1a (128377580): actin related protein 2/3 complex, subunit 1A/1B [K05757]
zgc:86896 (128378467): actin related protein 2/3 complex, subunit 1A/1B [K05757]
arpc2 (128354514): actin related protein 2/3 complex, subunit 2 [K05758]
128355935: paxillin-like [K05760]
128364554: paxillin-like [K05760]
128366614: cortactin [K06106]
hcls1 (128385305): cortactin [K06106]
128360686: integrin-linked protein kinase [K06272; EC 2.7.11.1]
ilk (128371143): integrin-linked protein kinase [K06272; EC 2.7.11.1]
cav1 (128358592): caveolin 1 [K06278]
shc1 (128367075): SHC-transforming protein 1 [K06279]
128354979: integrin alpha-5-like [K06484]
itga5 (128357095): integrin alpha-5 [K06484]
rhogd (128362647): Ras homolog gene family, member G [K07863]
rhogb (128371853): Ras homolog gene family, member G [K07863]
128381392: Ras homolog gene family, member G [K07863]
gab1 (128370643): GRB2-associated-binding protein 1 [K09593]
128383807: GRB2-associated-binding protein 1-like [K09593]
elmo1 (128374637): engulfment and cell motility protein 1 [K12366]
128355261: caveolin 2 [K12958]
cav4a (128355801): caveolin 2 [K12958]
cav4b (128357222): caveolin 2 [K12958]
cav2 (128358607): caveolin 2 [K12958]
cav3 (128355126): caveolin 3 [K12959]
dock1 (128380909): dedicator of cytokinesis protein 1 [K13708]
mad2l2 (128357068): mitotic spindle assembly checkpoint protein MAD2B [K13728]
arhgap10 (128371097): Rho GTPase-activating protein 10 [K13736]
cd2ap (128377323): CD2-associated protein [K13738]
128360157: Rho guanine nucleotide exchange factor 26 [K13744]
septin9b (128370189): septin 3/9/12 [K16938]
septin12 (128378291): septin 3/9/12 [K16938]
128378331: septin 3/9/12 [K16938]
septin3 (128379079): septin 3/9/12 [K16938]
128362509: septin 6/8/11 [K16939]
septin6 (128362589): septin 6/8/11 [K16939]
septin8a (128371364): septin 6/8/11 [K16939]
zgc:63587 (128364108): septin 2 [K16942]
septin2 (128368774): septin 2 [K16942]
128372741: actin-related protein 2 [K17260]
128376856: actin-related protein 2 [K17260]
zgc:101810 (128383966): actin-related protein 2 [K17260]
shc2 (128361370): SHC-transforming protein 2 [K17447]
shc3 (128380306): SHC-transforming protein 3 [K17448]
128360851: SHC-transforming protein 4 [K17449]
128354497: actin-related protein 3 [K18584]
actr3b (128382127): actin-related protein 3 [K18584]
elmo2 (128355543): engulfment and cell motility protein 2 [K18985]
elmo3 (128358938): engulfment and cell motility protein 3 [K19241]
128371308: dynamin-2-like isoform X1 [K23484; EC 3.6.5.5]
dnm2a (128379526): dynamin-3 isoform X1 [K23484; EC 3.6.5.5]
waslb (128353313): neural Wiskott-Aldrich syndrome protein [K23612]
wasla (128358960): neural Wiskott-Aldrich syndrome protein [K23612]
